One subsystem of EMBL GEMs Caldimonas manganoxidans ATCC BAA 369, a genome-scale metabolic model of Caldimonas manganoxidans ATCC BAA 369: 19 reactions and 26 genes.
The model file names no subsystems; reactions are grouped by the subsystem or pathway that their identifiers have in BiGG, VMH, KEGG or MetaCyc, so a group may be only a fragment of its pathway.

1. 3-deoxy-D-arabino-heptulosonate 7-phosphate synthetase, EC 2.5.1.54
   D-Erythrose 4-phosphate + H2O + Phosphoenolpyruvate => 2-Dehydro-3-deoxy-D-arabino-heptonate 7-phosphate + Phosphate  (cytosol)
   Genes: WP_019561263.1

2. 3-dehydroquinate synthase, EC 4.2.3.4
   2-Dehydro-3-deoxy-D-arabino-heptonate 7-phosphate => 3-Dehydroquinate + Phosphate  (cytosol)
   Genes: WP_019559843.1

3. 3-dehydroquinate dehydratase, irreversible, EC 4.2.1.10
   3-Dehydroquinate => 3-Dehydroshikimate + H2O  (cytosol)
   Genes: WP_019559776.1

4. Shikimate dehydrogenase, EC 1.1.1.282
   3-Dehydroshikimate + H+ + Nicotinamide adenine dinucleotide phosphate - reduced <=> Nicotinamide adenine dinucleotide phosphate + Shikimate  (cytosol)
   Genes: WP_019559230.1 or WP_019559772.1

5. Shikimate kinase, EC 2.7.1.71
   ATP + Shikimate => ADP + H+ + Shikimate 5-phosphate  (cytosol)
   Genes: WP_019559844.1

6. 3-phosphoshikimate 1-carboxyvinyltransferase, EC 2.5.1.19
   Phosphoenolpyruvate + Shikimate 5-phosphate <=> 5-O-(1-Carboxyvinyl)-3-phosphoshikimate + Phosphate  (cytosol)
   Genes: WP_019560080.1 or WP_019560081.1

7. Chorismate synthase, EC 4.2.3.5
   5-O-(1-Carboxyvinyl)-3-phosphoshikimate => Chorismate + Phosphate  (cytosol)
   Genes: WP_019560350.1

8. Anthranilate synthase, EC 4.1.3.27
   Chorismate + L-Glutamine => Anthranilate + L-Glutamate + H+ + Pyruvate  (cytosol)
   Genes: WP_019559193.1 or (WP_019561557.1 and WP_026330293.1)

9. Anthranilate phosphoribosyltransferase, EC 2.4.2.18
   Anthranilate + 5-Phospho-alpha-D-ribose 1-diphosphate => Diphosphate + N-(5-Phospho-D-ribosyl)anthranilate  (cytosol)
   Genes: WP_019559602.1 or WP_019561555.1

10. Phosphoribosylanthranilate isomerase (irreversible), EC 5.3.1.24
   N-(5-Phospho-D-ribosyl)anthranilate => 1-(2-Carboxyphenylamino)-1-deoxy-D-ribulose 5-phosphate  (cytosol)
   Genes: WP_019559256.1

11. Indole-3-glycerol-phosphate synthase, EC 4.1.1.48
   1-(2-Carboxyphenylamino)-1-deoxy-D-ribulose 5-phosphate + H+ => C'-(3-Indolyl)-glycerol 3-phosphate + CO2 + H2O  (cytosol)
   Genes: WP_019561554.1

12. Tryptophan synthase (indoleglycerol phosphate), EC 4.2.1.20
   C'-(3-Indolyl)-glycerol 3-phosphate + L-Serine => Glyceraldehyde 3-phosphate + H2O + L-Tryptophan  (cytosol)
   Genes: WP_019559257.1 and WP_019559258.1

13. Tryptophan synthase (indoleglycerol phosphate), EC 4.2.1.20
   C'-(3-Indolyl)-glycerol 3-phosphate => Glyceraldehyde 3-phosphate + Indole  (cytosol)
   Genes: WP_019559258.1

14. Tryptophan synthase (indole), EC 4.2.1.20
   Indole + L-Serine => H2O + L-Tryptophan  (cytosol)
   Genes: WP_019559257.1

15. Phenylalanine transaminase, EC 2.6.1.9
   2-Oxoglutarate + L-Phenylalanine <=> L-Glutamate + Phenylpyruvate  (cytosol)
   Genes: WP_019559420.1 or WP_019559621.1 or WP_019560547.1 or WP_019561636.1 or WP_019561654.1 or WP_019562023.1 or WP_019562025.1

16. Tyrosine transaminase, EC 2.6.1.1, 2.6.1.5, 2.6.1.57
   2-Oxoglutarate + L-Tyrosine <=> 3-(4-Hydroxyphenyl)pyruvate + L-Glutamate  (cytosol)
   Genes: WP_019559420.1 or WP_019559621.1 or WP_019560547.1 or WP_019561654.1 or WP_019562025.1

17. Chorismate mutase, EC 5.4.99.5
   Chorismate => Prephenate  (cytosol)
   Genes: WP_026330041.1

18. Prephenate dehydrogenase, EC 1.3.1.12
   Nicotinamide adenine dinucleotide + Prephenate => 3-(4-Hydroxyphenyl)pyruvate + CO2 + Nicotinamide adenine dinucleotide - reduced  (cytosol)
   Genes: WP_019560080.1

19. Prephenate dehydratase, EC 4.2.1.91
   H+ + Prephenate => CO2 + H2O + Phenylpyruvate  (cytosol)
   Genes: WP_026330041.1

Genes: WP_019559602.1, WP_019561555.1, WP_019559193.1, WP_019561557.1, WP_026330293.1, WP_026330041.1, WP_019560350.1, WP_019561263.1, WP_019559843.1, WP_019559776.1, WP_019561554.1, WP_019559420.1, WP_019559621.1, WP_019560547.1, WP_019561636.1, WP_019561654.1, WP_019562023.1, WP_019562025.1, WP_019560080.1, WP_019559256.1, WP_019560081.1, WP_019559230.1, WP_019559772.1, WP_019559844.1, WP_019559257.1, WP_019559258.1

Subsystem: Tyrosine, Tryptophan, and Phenylalanine Metabolism